Drug metabolism - cytochrome P450 in Legionella sainthelensi
Subsystem of 28087.13 (emmamglass/ProbioticsAndWomensHealth), a genome-scale metabolic model of Legionella sainthelensi. It holds 5 reactions and 13 genes.
The model file names no subsystems; reactions are grouped by the subsystem or pathway that their identifiers have in BiGG, VMH, KEGG or MetaCyc, so a group may be only a fragment of its pathway.
Gene identifiers with a prefix, such as rle:RL3344, appear to be sequence matches in KEGG and can belong to other species.

1. 2-phenyl-1,3-propanediol monocarbamate:NAD+ oxidoreductase (rxn11834_c), EC 1.1.1.1
   2-Phenyl-1,3-propanediol monocarbamate + NAD <=> 3-Carbamoyl-2-phenylpropionaldehyde + NADH + H+  (cytosol)
   Genes: rle:RL3344 or scu:SCE1572_03395 or lsh:CAB17_17680 or hya:HY04AAS1_1631 or gym:GYMC10_3212 or esi:Exig_1536 or lsh:CAB17_14235

2. 4-hydroxy-5-phenyltetrahydro-1,3-oxazin-2-one:NAD+ oxidoreductase (rxn11838_c), EC 1.1.1.1
   4-Hydroxy-5-phenyltetrahydro-1,3-oxazin-2-one + NAD => 5-Phenyl-1,3-oxazinane-2,4-dione + NADH + H+  (cytosol)
   Genes: rle:RL3344 or scu:SCE1572_03395 or lsh:CAB17_17680 or hya:HY04AAS1_1631 or gym:GYMC10_3212 or esi:Exig_1536 or lsh:CAB17_14235

3. alcophosphamide:NAD+ oxidoreductase (rxn11809_c), EC 1.1.1.1
   Aldophosphamide + NADH + H+ <=> Alcophosphamide + NAD  (cytosol)
   Genes: rle:RL3344 or scu:SCE1572_03395 or lsh:CAB17_17680 or hya:HY04AAS1_1631 or gym:GYMC10_3212 or esi:Exig_1536 or lsh:CAB17_14235

4. 4-Glutathionyl Cyclophosphamide Hydrolase (rxn11808_c), EC 2.5.1.18
   GSH + Aldophosphamide <=> 4-Glutathionyl cyclophosphamide + H2O  (cytosol)
   Genes: calh:IJ00_09070 or zal:AZF00_01730 or hsi:BOX17_13615 or lsh:CAB17_10360 or sjp:SJA_C1-19860

5. tamoxifen,NADPH:oxygen oxidoreductase (N-oxide-forming) (rxn11794_c), EC 1.14.13.8
   Tamoxifen + NADPH + O2 <=> Tamoxifen N-oxide + H2O + NADP  (cytosol)
   Genes: amyc:CU254_15270

Genes: rle:RL3344, scu:SCE1572_03395, lsh:CAB17_17680, hya:HY04AAS1_1631, gym:GYMC10_3212, esi:Exig_1536, lsh:CAB17_14235, calh:IJ00_09070, zal:AZF00_01730, hsi:BOX17_13615, lsh:CAB17_10360, sjp:SJA_C1-19860, amyc:CU254_15270